One subsystem of Path2Models BMID000000142267, a genome-scale metabolic model of Modestobacter marinus: 14 reactions and 10 genes.
The model assigns no subsystems; reactions are grouped by the KEGG pathway of their KEGG reaction, so a group may be only a fragment of its pathway. Arrows are two-way because the pipeline did not curate directions.

- H2O + trans-dienelactone ⇌ H(+) + maleylacetate in the intracellular. 4-carboxymethylenebut-2-en-4-olide lactonohydrolase (EC 3.1.1.45), encoded by MODMU_2090 or MODMU_3895.
- H2O + 4-carboxylatomethylenebut-2-en-4-olide ⇌ H(+) + maleylacetate in the intracellular. 4-Carboxymethylenebut-2-en-4-olide lactonohydrolase (EC 3.1.1.45), encoded by MODMU_2090 or MODMU_3895.
- H2O + (3R,6R)-1,3,4,6-tetrachlorocyclohexa-1,4-diene ⇌ H(+) + 2,4,5-trichlorocyclohexa-2,5-dien-1-ol + Cl(-) in the intracellular. 1,3,4,6-tetrachloro-1,4-cyclohexadiene chlorohydrolase (EC 3.8.1.5), encoded by MODMU_0271.
- H2O + 2,4,5-trichlorocyclohexa-2,5-dien-1-ol ⇌ H(+) + Cl(-) + 2,5-dichloro-2,5-cyclohexadiene-1,4-diol in the intracellular. R05370 (EC 3.8.1.5), encoded by MODMU_0271.
- H(+) + glycolate + Cl(-) ⇌ chloroacetate + H2O in the intracellular. Chloroacetic acid halidohydrolase (EC 3.8.1.10, 3.8.1.2, 3.8.1.3, 3.8.1.9), encoded by MODMU_2017 or MODMU_0222 or MODMU_5363.
- H2O + beta-hexachlorocyclohexane ⇌ H(+) + Cl(-) + beta-2,3,4,5,6-Pentachlorocyclohexanol in the intracellular. beta-hexachlorocyclohexane halidohydrolase (EC 3.8.1.5), encoded by MODMU_0271.
- H2O + beta-2,3,4,5,6-Pentachlorocyclohexanol ⇌ H(+) + Cl(-) + beta-2,3,5,6-Tetrachloro-1,4-cyclohexanediol in the intracellular. beta-2,3,4,5,6-Pentachlorocyclohexanol halidohydrolase (EC 3.8.1.5), encoded by MODMU_0271.
- H2O + 2,5-dichloro-trans-dienelactone ⇌ H(+) + 2,5-dichloro-4-oxohex-2-enedioate(2-) in the intracellular. 4-carboxymethylenebut-2-en-4-olide lactonohydrolase (EC 3.1.1.45), encoded by MODMU_2090 or MODMU_3895.
- H2O + cis-2-chloro-4-carboxylatomethylenebut-2-en-1,4-olide ⇌ H(+) + 2-chloromaleylacetate in the intracellular. R05511 (EC 3.1.1.45), encoded by MODMU_2090 or MODMU_3895.
- H(+) + 5-Chloro-2-hydroxymuconic semialdehyde ⇌ 4-chlorocatechol + dioxygen in the intracellular. R05406 (EC 1.13.11.2), encoded by MODMU_2827.
- H(+) + NADH(2-) + benzene + dioxygen ⇌ cis-1,2-dihydrobenzene-1,2-diol + NAD(+) in the intracellular. benzene,NADH:oxygene 1,2-oxidoreductase (EC 1.14.12.3), encoded by MODMU_2893 or MODMU_3610.
- H2O + NADP(+) + benzene-1,2,4-triol ⇌ H(+) + dioxygen + resorcinol + NADPH in the intracellular. Resorcinol,NADPH:oxogen oxidoreductase (2-hydroxylating) (EC 1.14.13.7), encoded by MODMU_2979.
- H2O + protoanemonin ⇌ H(+) + cis-Acetylacrylate in the intracellular. Protoanemonin lactonohydrolase (EC 3.1.1.45), encoded by MODMU_2090 or MODMU_3895.
- H2O + 2,3,5-Trichlorodienelactone ⇌ H(+) + 2,3,5-trichloromaleylacetic acid in the intracellular. 2,3,5-trichlorodienelactone lactonohydrolase (EC 3.1.1.45), encoded by MODMU_2090 or MODMU_3895.

Genes: MODMU_2090, MODMU_3895, MODMU_0271, MODMU_2017, MODMU_0222, MODMU_5363, MODMU_2893, MODMU_3610, MODMU_2827, MODMU_2979

Subsystem: Chlorocyclohexane and chlorobenzene degradation